Pathway: Pathways of neurodegeneration - multiple diseases - Otolemur garnettii (small-eared galago) (part 1 of 2)
KEGG pathway oga05022
Organism: Otolemur garnettii (small-eared galago) (Eukaryotes > Animals > Mammals > Primates)
Projected from a reference pathway through KEGG orthologs, so not all of it need apply to this organism.
Class: Human Diseases > Neurodegenerative disease

[Interactions and regulation (reference wiring, genes placed by orthology)]
Key: -> activation, -| inhibition, => induced expression, =| repressed expression, --- binding, -+- dissociation, ..> indirect effect, -/- lost interaction, ... state change.
Protein --- UBA52 group (UBA52, RPS27A, UBB, 100944913 [RP-S27Ae])
PRNP -| the complex of PSMA6 group (PSMA6, PSMA2, PSMA4, PSMA7, PSMA8, PSMA5, PSMA1, PSMA3, PSMB6, PSMB7, PSMB3, PSMB2, PSMB5, PSMB1, PSMB4, 100964077 [PSMB3], 105886609 [PSMB3]) + PSMC2 group (PSMC2, PSMC1, PSMC4, PSMC6, PSMC3, PSMC5, PSMD2, PSMD1, PSMD3, PSMD9, PSMD12, PSMD11, PSMD6, PSMD7, PSMD13, PSMD4, PSMD14, PSMD8, ADRM1, SEM1, 100944801 [PSMC1], 100955990 [PSMD7])
SOD1/100952149 [SOD1]/100957400 [SOD1] -| the complex of PSMA6 group + PSMC2 group
SNCA -| the complex of PSMA6 group + PSMC2 group
Amyloid beta protein 40/Amyloid beta protein 42 -| the complex of PSMA6 group + PSMC2 group
HTT -| the complex of PSMA6 group + PSMC2 group
TARDBP -> PSMA6 group (indirect effect)
Amyloid beta protein 40/Amyloid beta protein 42 -> CHRM1/CHRM3/CHRM5; GRIN1 group (GRIN1, GRIN2A, GRIN2B, GRIN2C, GRIN2D)
Amyloid beta protein 40/Amyloid beta protein 42 -> GRM5 (indirect effect)
CHRM1/CHRM3/CHRM5 -> GNAQ
GNAQ -> PLCB4 group (PLCB4, PLCB2, PLCB1, PLCB3, PLCG1)
PLCB4 group -> Diacylglycerol; D-myo-Inositol 1,4,5-trisphosphate
Diacylglycerol -> PRKCA/PRKCB/PRKCG
PRKCA/PRKCB/PRKCG -| TRPC3
D-myo-Inositol 1,4,5-trisphosphate -> ITPR1/ITPR2/ITPR3
GRM5 -> GNAQ
Acetylcholine -> CHRM1/CHRM3/CHRM5
SPTBN2 -| GRM1 (phosphorylation)
GRM1 -> GNAQ
UBE2L3 group (UBE2L3, UBE2L6, 100940843 [UBE2L3], 100948747 [UBE2L3], 100949391 [UBE2L3], 100965641 [UBE2L3], 105886449 [UBE2L3]) --- UBA52 group
PRNP -> GRIN1 group (indirect effect)
PSEN2 -> ITPR1/ITPR2/ITPR3; RYR1/RYR2/RYR3
VAPB -| ATF6
ATF6 => DDIT3; HSPA5; XBP1
UBA1/UBA7 --- UBA52 group
L-Glutamate -> GRM5; GRIN1 group; GRIA1 group (GRIA1, GRIA2, GRIA3, GRIA4)
PDYN -> GRIN1 group
HTT -/- DLG4
DLG4 -> GRIN1 group
PRKN -> PLCB4 group
HTT -> ITPR1/ITPR2/ITPR3
ATXN2/ATXN2L/ATXN3 -> ITPR1/ITPR2/ITPR3
Calcium cation -> CALM3 group (CALM3, CALM2, CALM1, CALML4, CALML5, CALML6, 100942721 [CALM], 100952803 [CALM], 100956147 [CALM])
CALM3 group -> PPP3CB group (PPP3CB, PPP3CA, PPP3CC, PPP3R2, PPP3R1)
PPP3CB group -> BAD (dephosphorylation)
BAD -> 100946237 [CYC] group (100946237 [CYC], 100951508 [CYC], 100952744 [CYC], 100961637 [CYC]) (indirect effect)
100946237 [CYC] group -> CASP9
CASP9 -> CASP3
SOD1/100952149 [SOD1]/100957400 [SOD1] -| HSPA5
HSPA5 -| ATF6; ERN1; EIF2AK3
ERN1 -> XBP1; TRAF2
TRAF2 -> MAP3K5; 100954053 [CASP12]
MAP3K5 -> MAP2K7
MAP2K7 -> MAPK9/MAPK10/MAPK8 (phosphorylation)
XBP1 => DDIT3
EIF2AK3 -> EIF2S1
EIF2S1 -> ATF4
ATF4 => DDIT3
SNCA -| HSPA5
Amyloid beta protein 40/Amyloid beta protein 42 -> CACNA1B group (CACNA1B, CACNA1C, CACNA1D, CACNA1F, CACNA1S); CHRNA7; FAS
FAS -> FADD
FADD -> CASP8
CASP8 -> BID
BID -> BAX; BAK1
PRNP -| CACNA1B group
HTT -| STX1A
STX1A -| CACNA1B group
PRNP -| HSPA5
HTT -> MAP3K10
MAP3K10 -> MAP2K7 (phosphorylation)
Rotenone -| NDUFV1 group (NDUFV1, NDUFV2, NDUFV3, NDUFA1, NDUFA2, NDUFA3, COXFA4, COXFA4L2, NDUFA5, NDUFA6, NDUFA7, NDUFA8, NDUFA9, NDUFA10, NDUFAB1, NDUFA11, NDUFA12, NDUFA13, NDUFB1, NDUFB2, NDUFB3, NDUFB4, NDUFB5, NDUFB6, NDUFB7, NDUFB8, NDUFB9, NDUFB10, NDUFB11, NDUFS1, NDUFS2, NDUFS3, NDUFS4, NDUFS5, NDUFS6, NDUFS7, NDUFS8, NDUFC1, NDUFC2, 111722776 [NDUFA1], 111723421 [NDUFA1], 111724308 [NDUFA1], 111725086 [NDUFA1], 111722661 [NDUFA4], 100946430 [NDUFA5], 100952930 [NDUFB11])
FASLG -> FAS
1-Methyl-4-phenylpyridinium -| NDUFV1 group
PINK1 -| NDUFV1 group
SNCA -| NDUFV1 group
TARDBP -| NDUFV1 group
LRRK2 -> 100946237 [CYC] group (indirect effect)
HTT -/- the complex of 100941993 [HIP1] + IFT57 + CASP8
the complex of 100941993 [HIP1] + IFT57 + CASP8 -> CASP3
100954053 [CASP12] -> CASP3
Maneb -| 100949704 [UQCRFS1] group (100949704 [UQCRFS1], 100953005 [CYC1], 100947724 [QCR1], 100962593 [QCR2], 100954158 [QCR6], 100941812 [QCR7], 100951496 [QCR8], 100950415 [QCR9], 100966663 [QCR10])
SOD1/100952149 [SOD1]/100957400 [SOD1] -| VDAC1; TOMM40L/TOMM40
SOD1/100952149 [SOD1]/100957400 [SOD1] -> Superoxide/Hydrogen peroxide (indirect effect)
Amyloid beta protein 40/Amyloid beta protein 42 -| COX7A2L group (COX7A2L, 100944697 [COX4], 100964630 [COX4], 100948614 [COX5A], 100950124 [COX5A], 100952759 [COX5A], 100957909 [COX5A], 100956638 [COX5B], 100941254 [COX6A], 100949257 [COX6A], 100949799 [COX6A], 100955357 [COX6B], 100960658 [COX6B], 100963028 [COX6C], 111723020 [COX6C], 111723144 [COX6C], 111723145 [COX6C], 111723601 [COX6C], 111723999 [COX6C], 111724013 [COX6C], 111724125 [COX6C], 111724293 [COX6C], 111724885 [COX6C], 111725589 [COX6C], 111726159 [COX6C], 111726612 [COX6C], 111726804 [COX6C], 111726988 [COX6C], 111727107 [COX6C], 111727402 [COX6C], 111727426 [COX6C], 111727441 [COX6C], 111728416 [COX6C], 111728417 [COX6C], 100951390 [COX7A], 100954120 [COX7A], 100957462 [COX7A], 100960094 [COX7A], 100951826 [COX7B], 100953844 [COX7B], 100958320 [COX7B], 100965534 [COX7B], 111723928 [COX7C], 111728562 [COX7C], 111728090 [COX8])
HTT -| SDHA group (SDHA, SDHB, SDHC, SDHD); 100949704 [UQCRFS1] group
BCL2 -| VDAC1
HTRA2 -| 100946237 [CYC] group
TRAP1 -| 100946237 [CYC] group
APAF1 -> CASP9
PINK1 -/- PRKN
PRKN -/- MFN1/MFN2
Amyloid beta protein 40/Amyloid beta protein 42 -> PPID
Amyloid beta protein 40/Amyloid beta protein 42 -| HSD17B10
HSD17B10 -> VDAC1 group (VDAC1, SLC25A5, SLC25A31, SLC25A6, SLC25A4, PPIF, VDAC2, VDAC3)
VDAC1 group -> 100946237 [CYC] group (indirect effect)
PPID -> VDAC1 group
PARK7 -/- BCL2L1
BCL2L1 -/- BAX
BAX -> 100946237 [CYC] group (indirect effect)
PRKN -/- BAX
TNF -> TNFRSF1A/TNFRSF1B
TNFRSF1A/TNFRSF1B -> DAXX
DAXX -> MAP3K5
MAP3K5 -> MAP2K3; MAP2K6 (phosphorylation)
MAP2K3 -> MAPK14 group (MAPK14, MAPK13, MAPK11, MAPK12) (phosphorylation)
MAP2K6 -> MAPK14 group (phosphorylation)
OPTN -/- MAP1LC3B/MAP1LC3A/MAP1LC3C
NEFL/105888088 [NEFL] -| KIF5C group (KIF5C, KIF5A, KIF5B, KLC2, KLC1, KLC4, KLC3)
the complex of TBK1 + TANK -> SMCR8 (phosphorylation)
the complex of TBK1 + TANK -/- SQSTM1
SQSTM1 -/- MAP1LC3B/MAP1LC3A/MAP1LC3C
RAB1A -/- C9orf72
C9orf72 -/- the complex of ULK1/ULK2 + ATG13 + ATG101
the complex of ULK1/ULK2 + ATG13 + ATG101 -> the complex of BECN1/BECN2 + PIK3R4 (phosphorylation)
AMBRA1 -> BECN1/BECN2 (phosphorylation)
HTT -| BECN1/BECN2
ATXN3 -/- BECN1/BECN2
ALS2 -/- RAB5A
ALS2 --- RAC1
NEFM -| KIF5C group
NEFH -| KIF5C group
MTOR -| ULK1/ULK2
ATG101 -> RB1CC1 (phosphorylation)
the complex of BECN1/BECN2 + PIK3R4 + NRBF2 + PIK3C3 + ATG14 -> 1-Phosphatidyl-1D-myo-inositol 3-phosphate
1-Phosphatidyl-1D-myo-inositol 3-phosphate -> WIPI2/WIPI1; ZFYVE1
ATG2A/ATG2B --- WIPI2/WIPI1
Calcium cation -> PPP3CB group; CAPN1/CAPN2
CAPN1/CAPN2 -> CDK5R1
PPP3CB group -> GSK3B
GSK3B -> MAPT (phosphorylation)
MAPT -| TUBAL3 group (TUBAL3, TUBA4A, TUBA8, 100946318 [TUBA], 100947302 [TUBA], 100954785 [TUBA], 100963795 [TUBA], 100963937 [TUBA]); TUBB1 group (TUBB1, TUBB4A, TUBB2B, TUBB, TUBB6, TUBB4B, 100945316 [TUBB], 100950590 [TUBB])
CALM3 group -> CAMK2G group (CAMK2G, CAMK2A, CAMK2B, CAMK2D)
CAMK2G group -> MAPT (phosphorylation)
CDK5R1 -> MAPT (phosphorylation)
PRNP -> GSK3B; CSNK2A1/CSNK2A2
CSNK2A1/CSNK2A2 -| KIF5C group (phosphorylation)
GSK3B -| KIF5C group (phosphorylation)
HTT -> MAPK9/MAPK10/MAPK8
MAPK9/MAPK10/MAPK8 -| KIF5C group (phosphorylation)
FZD1 group (FZD1, FZD7, FZD2, FZD3, FZD4, FZD8, FZD5, FZD6, FZD10, FZD9) -> DVL3/DVL2/DVL1
DVL3/DVL2/DVL1 -| GSK3B
GSK3B -| CTNNB1 (phosphorylation)
CDK5 -> MAPT (phosphorylation)
SOD1/100952149 [SOD1]/100957400 [SOD1] -| DNAH6 group (DNAH6, DNAH14, DNAH10, DNAH9, DNAH17, DNAH5, DNAH8, DNAH3, DNAH2, DNAH1, DNAH7, DNAH11, DNALI1, DNAI1, DNAL1, DNAL4)
Amyloid beta protein 40/Amyloid beta protein 42 -> AGER
Amyloid beta protein 40/Amyloid beta protein 42 -> DKK4/DKK1/DKK2 (indirect effect)
DKK4/DKK1/DKK2 -| WNT1 group (WNT1, WNT2, WNT2B, WNT3, WNT3A, WNT4, WNT5B, WNT5A, WNT6, WNT7B, WNT7A, WNT8B, WNT8A, WNT9B, WNT9A, WNT10B, WNT10A, WNT11, WNT16)
WNT1 group -> the complex of LRP6 + FZD1 group
AGER -> HRAS/KRAS/NRAS; NOX1/CYBB/NOX4
NOX1/CYBB/NOX4 -> Superoxide
Superoxide -> RELA/NFKB1
RELA/NFKB1 => NOS2; PTGS2; TNF; IL6; IL1A/IL1B; CSF1
HRAS/KRAS/NRAS -> ARAF/BRAF/RAF1
ARAF/BRAF/RAF1 -> MAP2K1/MAP2K2 (phosphorylation)
MAP2K1/MAP2K2 -> MAPK1/MAPK3 (phosphorylation)
[Protein]-N(epsilon)-(carboxymethyl)lysine/[Protein]-N(epsilon)-(carboxyethyl)lysine/[Protein]-pyrraline -> AGER

[Genes]
WNT2 (100946400): protein Wnt-2 [K00182]
WNT2B (100960603): protein Wnt-2b [K00182]
SDHA (100962647): succinate dehydrogenase [ubiquinone] flavoprotein subunit, mitochondrial isoform X2 [K00234; EC 1.3.5.1]
SDHB (100965354): succinate dehydrogenase [ubiquinone] iron-sulfur subunit, mitochondrial [K00235; EC 1.3.5.1]
SDHC (100960137): succinate dehydrogenase cytochrome b560 subunit, mitochondrial [K00236]
SDHD (100963755): succinate dehydrogenase [ubiquinone] cytochrome b small subunit, mitochondrial [K00237]
WNT3 (100954489): proto-oncogene Wnt-3 [K00312]
WNT3A (100964130): protein Wnt-3a [K00312]
WNT4 (100950370): protein Wnt-4 [K00408]
100949704: cytochrome b-c1 complex subunit Rieske, mitochondrial [K00411; EC 7.1.1.8]
100953005: cytochrome c1, heme protein, mitochondrial [K00413]
100947724: cytochrome b-c1 complex subunit 1, mitochondrial isoform X2 [K00414]
100962593: cytochrome b-c1 complex subunit 2, mitochondrial isoform X1 [K00415]
100954158: cytochrome b-c1 complex subunit 6, mitochondrial isoform X1 [K00416]
100941812: cytochrome b-c1 complex subunit 7 [K00417]
100951496: cytochrome b-c1 complex subunit 8 isoform X1 [K00418]
100950415: cytochrome b-c1 complex subunit 9 [K00419]
100966663: cytochrome b-c1 complex subunit 10 [K00420]
GPX2 (100943905): glutathione peroxidase 2 [K00432; EC 1.11.1.9]
GPX7 (100951820): glutathione peroxidase 7 [K00432; EC 1.11.1.9]
GPX1 (100954460): glutathione peroxidase 1 [K00432; EC 1.11.1.9]
GPX8 (100963886): probable glutathione peroxidase 8 isoform X1 [K00432; EC 1.11.1.9]
GPX3 (100964506): glutathione peroxidase 3 [K00432; EC 1.11.1.9]
GPX5 (100966322): epididymal secretory glutathione peroxidase isoform X1 [K00432; EC 1.11.1.9]
GPX6 (100966639): glutathione peroxidase 6 [K00432; EC 1.11.1.9]
WNT5B (100950006): protein Wnt-5b [K00444]
WNT5A (100962307): protein Wnt-5a isoform X1 [K00444]
WNT6 (100947622): protein Wnt-6 [K00445]
WNT7B (100943606): protein Wnt-7b [K00572]
WNT7A (100959243): protein Wnt-7a [K00572]
WNT8B (100947970): protein Wnt-8b [K00714]
WNT8A (100963978): protein Wnt-8a [K00714]
PIK3C3 (100966217): phosphatidylinositol 3-kinase catalytic subunit type 3 isoform X1 [K00914; EC 2.7.1.137]
WNT9B (100954800): protein Wnt-9b [K01064]
WNT9A (100957093): protein Wnt-9a [K01064]
PLCG1 (100948398): 1-phosphatidylinositol 4,5-bisphosphate phosphodiesterase gamma-1 isoform X2 [K01116; EC 3.1.4.11]
WNT10B (100943567): protein Wnt-10b [K01357]
WNT10A (100947304): protein Wnt-10a [K01357]
CAPN1 (100950762): calpain-1 catalytic subunit [K01367; EC 3.4.22.52]
WNT11 (100954223): protein Wnt-11 [K01384]
WNT16 (100959119): protein Wnt-16 [K01558]
APAF1 (100959812): apoptotic protease-activating factor 1 [K02084]
APC (100950293): adenomatous polyposis coli protein isoform X1 [K02085]
APC2 (100966348): adenomatous polyposis coli protein 2 isoform X1 [K02085]
CDK5 (100955137): cyclin-dependent-like kinase 5 [K02090; EC 2.7.11.22]
CTNNB1 (100966689): catenin beta-1 [K02105]
ATP5PB (100963316): ATP synthase F(0) complex subunit B1, mitochondrial [K02127]
ATP5MC1 (100945127): ATP synthase F(0) complex subunit C1, mitochondrial [K02128]
ATP5MC2 (100953993): ATP synthase F(0) complex subunit C2, mitochondrial [K02128]
ATP5MC3 (100966365): ATP synthase F(0) complex subunit C3, mitochondrial [K02128]
ATP5F1A (100944367): ATP synthase subunit alpha, mitochondrial [K02132]
ATP5F1B (100945994): ATP synthase subunit beta, mitochondrial [K02133; EC 7.1.2.2]
ATP5F1D (100964453): ATP synthase subunit delta, mitochondrial [K02134]
ATP5F1E (100942284): ATP synthase subunit epsilon, mitochondrial [K02135]
ATP5F1C (100962241): ATP synthase subunit gamma, mitochondrial [K02136]
ATP5PO (105887731): ATP synthase subunit O, mitochondrial [K02137]
ATP5PD (100951333): ATP synthase subunit d, mitochondrial [K02138]
100955222: ATP synthase subunit d, mitochondrial [K02138]
AXIN1 (100964150): axin-1 isoform X2 [K02157]
BAD (100962306): bcl2-associated agonist of cell death [K02158]
BAX (100957285): apoptosis regulator BAX [K02159]
BCL2 (100955447): apoptosis regulator Bcl-2 [K02161]
DKK4 (100951312): dickkopf-related protein 4 [K02165]
DKK1 (100955497): dickkopf-related protein 1 [K02165]
DKK2 (100956836): dickkopf-related protein 2 [K02165]
CALM3 (100941613): calmodulin-3 [K02183]
100942721: calmodulin-like [K02183]
CALM2 (100946498): calmodulin-2 [K02183]
CALM1 (100948288): calmodulin-1 [K02183]
100952803: calmodulin-like [K02183]
100956147: calmodulin-like [K02183]
CALML4 (100964319): calmodulin-like protein 4 isoform X1 [K02183]
CALML5 (100966114): calmodulin-like protein 5 [K02183]
CALML6 (105887316): calmodulin-like protein 6 [K02183]
CASP3 (100961435): caspase-3 [K02187; EC 3.4.22.56]
FZD2 (100963711): frizzled-2 [K02235]
100944697: cytochrome c oxidase subunit 4 isoform 2, mitochondrial [K02263]
100964630: cytochrome c oxidase subunit 4 isoform 1, mitochondrial [K02263]
100948614: cytochrome c oxidase subunit 5A, mitochondrial-like [K02264]
100950124: cytochrome c oxidase subunit 5A, mitochondrial-like [K02264]
100952759: cytochrome c oxidase subunit 5A, mitochondrial-like [K02264]
100957909: cytochrome c oxidase subunit 5A, mitochondrial [K02264]
100956638: cytochrome c oxidase subunit 5B, mitochondrial [K02265]
100941254: cytochrome c oxidase subunit 6A1, mitochondrial [K02266]
100949257: cytochrome c oxidase subunit 6A2, mitochondrial [K02266]
100949799: cytochrome c oxidase subunit 6A1, mitochondrial [K02266]
100955357: cytochrome c oxidase subunit 6B1 [K02267]
100960658: cytochrome c oxidase subunit 6B2 isoform X1 [K02267]
100963028: cytochrome c oxidase subunit 6C [K02268]
111723020: cytochrome c oxidase subunit 6C-like [K02268]
111723144: cytochrome c oxidase subunit 6C-like [K02268]
111723145: cytochrome c oxidase subunit 6C-like [K02268]
111723601: cytochrome c oxidase subunit 6C-like [K02268]
111723999: cytochrome c oxidase subunit 6C-like [K02268]
111724013: cytochrome c oxidase subunit 6C-like [K02268]
111724125: cytochrome c oxidase subunit 6C-like [K02268]
111724293: cytochrome c oxidase subunit 6C-like [K02268]
111724885: cytochrome c oxidase subunit 6C-like [K02268]
111725589: cytochrome c oxidase subunit 6C-like [K02268]
111726159: cytochrome c oxidase subunit 6C [K02268]
111726612: cytochrome c oxidase subunit 6C-like [K02268]
111726804: cytochrome c oxidase subunit 6C-like [K02268]
111726988: cytochrome c oxidase subunit 6C-like [K02268]
111727107: cytochrome c oxidase subunit 6C-like [K02268]
111727402: cytochrome c oxidase subunit 6C-like [K02268]
111727426: cytochrome c oxidase subunit 6C-like [K02268]
111727441: cytochrome c oxidase subunit 6C-like [K02268]
111728416: cytochrome c oxidase subunit 6C-like [K02268]
111728417: cytochrome c oxidase subunit 6C-like [K02268]
100951390: cytochrome c oxidase subunit 7A-related protein, mitochondrial [K02270]
100954120: cytochrome c oxidase subunit 7A1, mitochondrial [K02270]
100957462: cytochrome c oxidase subunit 7A2, mitochondrial [K02270]
100960094: cytochrome c oxidase subunit 7A2, mitochondrial [K02270]
COX7A2L (100962771): cytochrome c oxidase subunit 7A-related protein, mitochondrial [K02270]
100951826: cytochrome c oxidase subunit 7B, mitochondrial [K02271]
100953844: cytochrome c oxidase subunit 7B, mitochondrial [K02271]
100958320: cytochrome c oxidase subunit 7B, mitochondrial [K02271]
100965534: cytochrome c oxidase subunit 7B2, mitochondrial [K02271]
111723928: LOW QUALITY PROTEIN: cytochrome c oxidase subunit 7C, mitochondrial [K02272]
111728562: cytochrome c oxidase subunit 7C, mitochondrial [K02272]
111728090: cytochrome c oxidase subunit 8A, mitochondrial [K02273]
DAXX (100966127): death domain-associated protein 6 [K02308]
FZD3 (100956711): frizzled-3 [K02329]
DVL3 (100940907): segment polarity protein dishevelled homolog DVL-3 isoform X1 [K02353]
DVL2 (100947881): segment polarity protein dishevelled homolog DVL-2 isoform X1 [K02353]
DVL1 (100961331): segment polarity protein dishevelled homolog DVL-1 isoform X2 [K02353]
FZD4 (100964395): frizzled-4 [K02354]
FADD (100960309): FAS-associated death domain protein [K02373]
FZD8 (100947964): frizzled-8 [K02375]
FZD5 (100963379): frizzled-5 [K02375]
FZD6 (100955382): frizzled-6 isoform X2 [K02376]
FZD1 (100948251): frizzled-1 [K02432]
FZD7 (100963272): frizzled-7 [K02432]
NFKB1 (100951061): nuclear factor NF-kappa-B p105 subunit isoform X1 [K02580]
PRKCA (100965377): protein kinase C alpha type [K02677; EC 2.7.11.13]
PSMA1 (100960814): proteasome subunit alpha type-1 [K02725; EC 3.4.25.1]
PSMA2 (100948751): proteasome subunit alpha type-2 isoform X2 [K02726; EC 3.4.25.1]
PSMA3 (100960922): proteasome subunit alpha type-3 [K02727; EC 3.4.25.1]
PSMA4 (100941101): proteasome subunit alpha type-4 [K02728; EC 3.4.25.1]
PSMA5 (100947299): proteasome subunit alpha type-5 [K02729; EC 3.4.25.1]
PSMA6 (100948313): proteasome subunit alpha type-6 [K02730; EC 3.4.25.1]
PSMA7 (100945247): proteasome subunit alpha type-7 [K02731; EC 3.4.25.1]
PSMA8 (100952583): proteasome subunit alpha type-7-like isoform X1 [K02731; EC 3.4.25.1]
PSMB1 (100959032): proteasome subunit beta type-1 [K02732; EC 3.4.25.1]
PSMB2 (100953758): proteasome subunit beta type-2 [K02734; EC 3.4.25.1]
PSMB3 (100941738): proteasome subunit beta type-3 [K02735; EC 3.4.25.1]
100964077: LOW QUALITY PROTEIN: proteasome subunit beta type-3-like [K02735; EC 3.4.25.1]
105886609: proteasome subunit beta type-3 [K02735; EC 3.4.25.1]
PSMB4 (100942655): proteasome subunit beta type-4 [K02736; EC 3.4.25.1]
PSMB5 (100960749): proteasome subunit beta type-5 [K02737; EC 3.4.25.1]
PSMB6 (100956915): proteasome subunit beta type-6 [K02738; EC 3.4.25.1]
PSMB7 (100943621): proteasome subunit beta type-7 [K02739; EC 3.4.25.1]
HRAS (100951644): GTPase HRas isoform X1 [K02833]
FZD10 (100943205): frizzled-10 [K02842]
FZD9 (100943348): frizzled-9 [K02842]
UBA52 (100960616): ubiquitin-60S ribosomal protein L40 [K02927]
100944913: LOW QUALITY PROTEIN: ubiquitin-40S ribosomal protein S27a-like [K02977]
RPS27A (100959324): ubiquitin-40S ribosomal protein S27a [K02977]
PSMD2 (100945869): 26S proteasome non-ATPase regulatory subunit 2 [K03028]
PSMD4 (100944351): 26S proteasome non-ATPase regulatory subunit 4 isoform X2 [K03029]
PSMD14 (100941685): 26S proteasome non-ATPase regulatory subunit 14 [K03030]
PSMD8 (100960187): 26S proteasome non-ATPase regulatory subunit 8 [K03031]
PSMD1 (100965008): LOW QUALITY PROTEIN: 26S proteasome non-ATPase regulatory subunit 1 [K03032]
PSMD3 (100952064): 26S proteasome non-ATPase regulatory subunit 3 [K03033]
PSMD12 (100966239): 26S proteasome non-ATPase regulatory subunit 12 [K03035]
PSMD11 (100950546): 26S proteasome non-ATPase regulatory subunit 11 [K03036]
PSMD6 (100952591): 26S proteasome non-ATPase regulatory subunit 6 isoform X1 [K03037]
PSMD7 (100951878): 26S proteasome non-ATPase regulatory subunit 7 [K03038]
100955990: 26S proteasome non-ATPase regulatory subunit 7-like [K03038]
PSMD13 (100962652): 26S proteasome non-ATPase regulatory subunit 13 [K03039]
PSMC2 (100957481): 26S proteasome regulatory subunit 7 [K03061]
100944801: LOW QUALITY PROTEIN: 26S proteasome regulatory subunit 4-like [K03062]
PSMC1 (100963717): LOW QUALITY PROTEIN: 26S proteasome regulatory subunit 4 [K03062]
PSMC4 (100961600): 26S proteasome regulatory subunit 6B [K03063]
PSMC6 (100963843): 26S proteasome regulatory subunit 10B [K03064]
PSMC3 (100965975): 26S proteasome regulatory subunit 6A [K03065]
PSMC5 (100943523): 26S proteasome regulatory subunit 8 isoform X2 [K03066]
LRP6 (100961774): low-density lipoprotein receptor-related protein 6 [K03068]
FRAT1 (100960572): proto-oncogene FRAT1 [K03069]
GSK3B (100952751): glycogen synthase kinase-3 beta [K03083; EC 2.7.11.26]
FRAT2 (100967077): GSK-3-binding protein FRAT2 [K03096]
CSNK2A1 (100949419): LOW QUALITY PROTEIN: casein kinase II subunit alpha [K03097; EC 2.7.11.1]
CSNK2A2 (100950929): casein kinase II subunit alpha' isoform X1 [K03097; EC 2.7.11.1]
TNF (100963613): tumor necrosis factor [K03156]
TNFRSF1A (100955892): tumor necrosis factor receptor superfamily member 1A [K03158]
TRAF2 (100966378): TNF receptor-associated factor 2 [K03173; EC 2.3.2.27]
UBA1 (100945200): ubiquitin-like modifier-activating enzyme 1 isoform X2 [K03178; EC 6.2.1.45]
WNT1 (100943890): proto-oncogene Wnt-1 [K03209]
EIF2S1 (100966174): eukaryotic translation initiation factor 2 subunit 1 [K03237]
CAT (100942335): catalase [K03781; EC 1.11.1.6]
CAPN2 (100946093): calpain-2 catalytic subunit [K03853; EC 3.4.22.53]
NDUFS1 (100940365): NADH-ubiquinone oxidoreductase 75 kDa subunit, mitochondrial [K03934; EC 7.1.1.2]
NDUFS2 (100949204): NADH dehydrogenase [ubiquinone] iron-sulfur protein 2, mitochondrial [K03935; EC 7.1.1.2]
NDUFS3 (100941289): NADH dehydrogenase [ubiquinone] iron-sulfur protein 3, mitochondrial [K03936; EC 7.1.1.2]
NDUFS4 (100948568): NADH dehydrogenase [ubiquinone] iron-sulfur protein 4, mitochondrial [K03937]
NDUFS5 (100948138): NADH dehydrogenase [ubiquinone] iron-sulfur protein 5 [K03938]
NDUFS6 (100966743): NADH dehydrogenase [ubiquinone] iron-sulfur protein 6, mitochondrial [K03939]
NDUFS7 (100965387): NADH dehydrogenase [ubiquinone] iron-sulfur protein 7, mitochondrial isoform X2 [K03940; EC 7.1.1.2]
NDUFS8 (100962918): NADH dehydrogenase [ubiquinone] iron-sulfur protein 8, mitochondrial [K03941; EC 7.1.1.2]
NDUFV1 (100964599): NADH dehydrogenase [ubiquinone] flavoprotein 1, mitochondrial [K03942; EC 7.1.1.2]
NDUFV2 (100942143): NADH dehydrogenase [ubiquinone] flavoprotein 2, mitochondrial [K03943; EC 7.1.1.2]
NDUFV3 (100966177): NADH dehydrogenase [ubiquinone] flavoprotein 3, mitochondrial [K03944]
111722776: NADH dehydrogenase [ubiquinone] 1 alpha subcomplex subunit 1-like [K03945]
111723421: NADH dehydrogenase [ubiquinone] 1 alpha subcomplex subunit 1-like [K03945]
111724308: NADH dehydrogenase [ubiquinone] 1 alpha subcomplex subunit 1-like [K03945]
111725086: NADH dehydrogenase [ubiquinone] 1 alpha subcomplex subunit 1-like [K03945]
